UDP-alpha-D-glucuronate biosynthesis in Clavibacter lycopersici

Class: Nucleotide-sugar biosynthesis. Proteins placed by automatic annotation (unreviewed entries).

Sub-pathway: UDP-alpha-D-glucuronate from UDP-alpha-D-glucose
Step 1 of 1: UDP-glucose 6-dehydrogenase (EC 1.1.1.22). Genes: DZG00_08100 (A0A399T5K9)
  UDP-alpha-D-glucose + 2 NAD(+) + H2O = UDP-alpha-D-glucuronate + 2 NADH + 3 H(+) [RHEA:23596]
